acyl-[acyl-carrier protein] thioesterase pathway

Organism: Anacardium occidentale
Source: CashewCyc enzyme list, placed on PMN pathways by enzyme name (computationally predicted pathway/genome database)

Reactions in order:
1. an acyl-[acyl-carrier protein] + H2O => a fatty acid + a soluble [acyl-carrier protein] + H+ (EC 3.1.2.14; RXN-7902)
   enzyme: acyl-[acp] thioesterase, encoded by Anaoc.0003s2112, Anaoc.0019s0388, Anaoc.0013s0568

Genes (3): Anaoc.0003s2112, Anaoc.0019s0388, Anaoc.0013s0568

Identifier: PWY-5142
Synonyms: acyl-ACP thioesterase pathway; acyl-[acp] thioesterase pathway
Pathway class: Fatty Acid and Lipid Biosynthesis
Linked pathways: a fatty acid -> long-chain fatty acid activation
Evidence in the reference record: computational

Summary (from the reference record of this pathway):
Acyl-ACP thioesterase releases free fatty acids from Acyl-ACPs, synthesized from de novo fatty acid biosynthesis (see fatty acid elongation -- saturated). The reaction terminates fatty acid biosynthesis. In plants, fatty acid biosynthesis occurs in the plastid and thus requires plastid-localized acyl-ACP thioesterases. The main products of acyl-ACP thioesterase are oleate (C18:0) and to a lesser extent palmitate (C16:0) in the vegetative tissues of all plants. The released free fatty acids are re-esterified to coenzyme A in the plastid envelope and exported out of plastid. There are two isoforms of acyl-ACP thioesterase, FatA and FatB. Substrate specificity of these isoforms determines the chain length and level of saturated fatty acids in plants. The highest activity of FatA is with C18:1-ACP. FatA has very low activities towards other acyl-ACPs when compared with C18:1-ACP. FatB has highest activity with C16:0-ACP. It also has significant high activity with C18:1-ACP, followed by C18:0-ACP and C16:1-ACP. Kinetics studies of FatA and FatB indicate that their substrate specificities with different acyl-ACPs came from the Kcat values, rather than from Km. Km values of the two isoforms with different substrates are similar, in the micromolar order. Domain swapping of FatA and FatB indicates the N-terminus of the isoforms determines their substrate specificities[PMID 12061798]. For those plants which predominantly accumulate medium-chain length saturated fatty acids in seeds, they evolved with specialized FatB and/or FatA thioesterases[PMID 11337402]. For example, laurate (12:0) is the predominant seed oil in coconut. Correspondingly, the medium-chain specific acyl-ACP thioesterase activity was detected in coconut seeds.
